Organism: Microvirga lupini. Proteins placed by automatic annotation (unreviewed entries).

Member: preQ1 synthase (EC 1.7.1.13). Genes: queF (FHR70_003044, A0A7W4VMM2)
  7-aminomethyl-7-carbaguanine + 2 NADP(+) = 7-cyano-7-carbaguanine + 2 NADPH + 3 H(+) [RHEA:13409]
Member: tRNA-guanosine(34) preQ1 transglycosylase (EC 2.4.2.29). Genes: tgt (FHR70_003585, A0A7W4VNM3)
  7-aminomethyl-7-carbaguanine + guanosine(34) in tRNA = 7-aminomethyl-7-carbaguanosine(34) in tRNA + guanine [RHEA:24104]
Member: S-adenosylmethionine:tRNA ribosyltransferase-isomerase (EC 2.4.99.17). Genes: queA (FHR70_003586, A0A7W4VNL5)
  7-aminomethyl-7-carbaguanosine(34) in tRNA + S-adenosyl-L-methionine = epoxyqueuosine(34) in tRNA + adenine + L-methionine + 2 H(+) [RHEA:32155]

Pathway: tRNA-queuosine biosynthesis (trna modification) in Microvirga lupini.
